Biosynthesis of unsaturated fatty acids - Ensifer adhaerens OV14
KEGG pathway ead01040
Organism: Ensifer adhaerens OV14 (Prokaryotes > Bacteria > Alphaproteobacteria > Ensifer)
Genes are placed on KEGG's reference pathway by orthology. The organism may not use every step.
Class: Metabolism > Lipid metabolism

Reactions
  Palmitoyl-CoA => Hexadecanoic acid. Palmitoyl-CoA + H2O <=> CoA + Hexadecanoic acid (R01274, EC 3.1.2.2, 3.1.2.20, 3.1.2.-). Catalysed by acyl-CoA thioesterase I: OV14_0755; acyl-CoA thioesterase II: OV14_0707; acyl-CoA thioesterase: OV14_3098.
